# External stimuli response > pathogen > pattern-triggered immunity (PTI) network > bacterial elicitor response > FLS2-BAK1 flagellin receptor complex > co-receptor kinase component (BAK1)

Organism: Oropetium thomaeum
Source: MapMan bin assignment (PLAZA 5.0)

Genes assigned to this bin (3):
- Ot_Chr6_g27418
- Ot_Chr9_g23236
- Ot_Chr1_g02544

Identifier: 26.9.1.1.1.2
Parent bin: External stimuli response > pathogen > pattern-triggered immunity (PTI) network > bacterial elicitor response > FLS2-BAK1 flagellin receptor complex
